MapMan bin: Chromatin organisation > post-translational histone modification > histone deacetylation > HD1 histone deacetylase family > class-I histone deacetylase activities
Species: Aegilops tauschii
Database: MapMan bin assignment (PLAZA 5.0)
Identifier: 12.3.2.1.1
Parent bin: Chromatin organisation > post-translational histone modification > histone deacetylation > HD1 histone deacetylase family
Child terms with annotated genes: Chromatin organisation > post-translational histone modification > histone deacetylation > HD1 histone deacetylase family > class-I histone deacetylase activities > HDA9-PWR deacetylation complex (2); Chromatin organisation > post-translational histone modification > histone deacetylation > HD1 histone deacetylase family > class-I histone deacetylase activities > SNL-HDA19 histone deacetylase complex (8); Chromatin organisation > post-translational histone modification > histone deacetylation > HD1 histone deacetylase family > class-I histone deacetylase activities > histone deacetylase (HDA8) (6)

Chromatin organisation > post-translational histone modification > histone deacetylation > HD1 histone deacetylase family > class-I histone deacetylase activities > HDA9-PWR deacetylation complex (2):
- AET2Gv20525900
- AET1Gv20169800

Chromatin organisation > post-translational histone modification > histone deacetylation > HD1 histone deacetylase family > class-I histone deacetylase activities > SNL-HDA19 histone deacetylase complex (8):
AET3Gv20007600 AET6Gv20459400 AET6Gv20167400 AET6Gv20453900 AET0Gv20006900 AET7Gv20887600 AET3Gv20277700 AET1Gv20002000

Chromatin organisation > post-translational histone modification > histone deacetylation > HD1 histone deacetylase family > class-I histone deacetylase activities > histone deacetylase (HDA8) (6):
- AET1Gv20662300
- AET4Gv20214800
- AET5Gv20686700
- AET6Gv20453900
- AET6Gv20459400
- AET7Gv20887600
